Protein sumoylation in Trichuris suis

Class: Protein modification. Proteins placed by automatic annotation (unreviewed entries).

Other members. Genes: M513_09925 (A0A085LW57), M513_05597 (A0A085M8E5)
